Pyruvate metabolism - Qipengyuania aurantiaca
KEGG pathway qar00620
Organism: Qipengyuania aurantiaca (Prokaryotes > Bacteria > Alphaproteobacteria > Qipengyuania)
The steps and any description are KEGG's general ones. This genome's genes are matched to them by orthology.
Only part of this genome's gene assignments is listed here.
Class: Metabolism > Carbohydrate metabolism

## Pyruvate oxidation, pyruvate => acetyl-CoA (module M00307, complete in this genome)
(1) Pyruvate + Thiamin diphosphate => 2-(alpha-Hydroxyethyl)thiamine diphosphate. Pyruvate + Thiamin diphosphate <=> 2-(alpha-Hydroxyethyl)thiamine diphosphate + CO2 (R00014, EC 1.2.4.1). Catalysed by pyruvate dehydrogenase E1 component subunit alpha: pdhA (K3148_12495); pyruvate dehydrogenase E1 component subunit beta: K3148_12490.
(2) 2-(alpha-Hydroxyethyl)thiamine diphosphate + Enzyme N6-(lipoyl)lysine <=> [Dihydrolipoyllysine-residue acetyltransferase] S-acetyldihydrolipoyllysine + Thiamin diphosphate (R03270, EC 1.2.4.1). Catalysed by pyruvate dehydrogenase E1 component subunit alpha: pdhA; pyruvate dehydrogenase E1 component subunit beta: K3148_12490.
(3) [Dihydrolipoyllysine-residue acetyltransferase] S-acetyldihydrolipoyllysine <=> Acetyl-CoA + Enzyme N6-(dihydrolipoyl)lysine. Acetyl-CoA + Enzyme N6-(dihydrolipoyl)lysine <=> CoA + [Dihydrolipoyllysine-residue acetyltransferase] S-acetyldihydrolipoyllysine (R02569, EC 2.3.1.12). Catalysed by pyruvate dehydrogenase E2 component (dihydrolipoyllysine-residue acetyltransferase): K3148_12300.
Alternative to steps 1-3: Pyruvate => Acetyl-CoA. Pyruvate + CoA + NAD+ <=> Acetyl-CoA + CO2 + NADH + H+ (R00209, EC 1.2.1.104). Catalysed by pyruvate dehydrogenase E1 component subunit alpha: pdhA; pyruvate dehydrogenase E1 component subunit beta: K3148_12490; dihydrolipoyl dehydrogenase: lpdA (K3148_11355), lpdA (K3148_12315); pyruvate dehydrogenase E2 component (dihydrolipoyllysine-residue acetyltransferase): K3148_12300. Alternatively: 2 Reduced ferredoxin + Acetyl-CoA + CO2 + 2 H+ <=> 2 Oxidized ferredoxin + Pyruvate + CoA (R01196, EC 1.2.7.11). Catalysed by 2-oxoglutarate/2-oxoacid ferredoxin oxidoreductase subunit alpha: K3148_13070; 2-oxoglutarate/2-oxoacid ferredoxin oxidoreductase subunit beta: K3148_13065.
(4) Enzyme N6-(dihydrolipoyl)lysine <=> Enzyme N6-(lipoyl)lysine. Enzyme N6-(dihydrolipoyl)lysine + NAD+ <=> Enzyme N6-(lipoyl)lysine + NADH + H+ (R07618, EC 1.8.1.4). Catalysed by dihydrolipoyl dehydrogenase: lpdA.

## CAM (Crassulacean acid metabolism), light (module M00169, complete in this genome)
(1) (S)-Malate <=> Pyruvate + CO2. (S)-Malate + NADP+ <=> Pyruvate + CO2 + NADPH + H+ (R00216, EC 1.1.1.40). Catalysed by malate dehydrogenase (oxaloacetate-decarboxylating)(NADP+): K3148_04395.
(2) Pyruvate <=> Phosphoenolpyruvate. ATP + Pyruvate + Orthophosphate <=> AMP + Phosphoenolpyruvate + Diphosphate (R00206, EC 2.7.9.1). Catalysed by pyruvate, orthophosphate dikinase: ppdK (K3148_12035).

## Further reactions
Oxaloacetate <=> (S)-Malate. (S)-Malate + NAD+ <=> Oxaloacetate + NADH + H+ (R00342, EC 1.1.1.37). Catalysed by malate dehydrogenase: mdh (K3148_11385).
Phosphoenolpyruvate => Pyruvate. ATP + Pyruvate <=> ADP + Phosphoenolpyruvate (R00200, EC 2.7.1.40). Catalysed by pyruvate kinase: pyk (K3148_03980).
Acetate <=> Acetyl adenylate. ATP + Acetate <=> Diphosphate + Acetyl adenylate (R00316, EC 6.2.1.1). Catalysed by acetyl-CoA synthetase: acs (K3148_03895), acs (K3148_07630).
Acetyl adenylate <=> Acetyl-CoA. Acetyl adenylate + CoA <=> AMP + Acetyl-CoA (R00236, EC 6.2.1.1). Catalysed by acetyl-CoA synthetase: acs.
Acetyl-CoA => Acetoacetyl-CoA. 2 Acetyl-CoA <=> CoA + Acetoacetyl-CoA (R00238, EC 2.3.1.9). Catalysed by acetyl-CoA C-acetyltransferase: K3148_01490, K3148_06860, K3148_10850, K3148_12770.
Acetyl-CoA => (S)-Malate. (S)-Malate + CoA <=> Acetyl-CoA + H2O + Glyoxylate (R00472, EC 2.3.3.9). Catalysed by malate synthase: K3148_01200.
Acetyl-CoA => Malonyl-CoA. ATP + Acetyl-CoA + HCO3- <=> ADP + Orthophosphate + Malonyl-CoA (R00742, EC 6.4.1.2). Catalysed by acetyl-CoA carboxylase, biotin carboxylase subunit: accC (K3148_10210); acetyl-CoA carboxylase carboxyl transferase subunit alpha: K3148_10995; acetyl-CoA carboxylase carboxyl transferase subunit beta: accD (K3148_11765); acetyl-CoA carboxylase biotin carboxyl carrier protein: accB (K3148_10215).
Acetyl-CoA => alpha-Isopropylmalate. alpha-Isopropylmalate + CoA <=> Acetyl-CoA + 3-Methyl-2-oxobutanoic acid + H2O (R01213, EC 2.3.3.13). Catalysed by 2-isopropylmalate synthase: leuA (K3148_13755).
Oxaloacetate <=> Phosphoenolpyruvate. ATP + Oxaloacetate <=> ADP + Phosphoenolpyruvate + CO2 (R00341, EC 4.1.1.49). Catalysed by phosphoenolpyruvate carboxykinase (ATP): K3148_09275.
Phosphoenolpyruvate => Pyruvate. Nucleoside triphosphate + Pyruvate <=> NDP + Phosphoenolpyruvate (R02320, EC 2.7.1.40). Catalysed by pyruvate kinase: pyk.
(S)-Malate <=> Fumarate. (S)-Malate <=> Fumarate + H2O (R01082, EC 4.2.1.2). Catalysed by fumarate hydratase, class I: K3148_05445.
Acetaldehyde <=> Acetate. Acetaldehyde + NAD+ + H2O <=> Acetate + NADH + H+ (R00710, EC 1.2.1.3). Catalysed by aldehyde dehydrogenase (NAD+): K3148_07675.
Ethanol <=> Acetaldehyde. Ethanol + NAD+ <=> Acetaldehyde + NADH + H+ (R00754, EC 1.1.1.1). Catalysed by S-(hydroxymethyl)glutathione dehydrogenase / alcohol dehydrogenase: K3148_03345, K3148_06925.
(R)-S-Lactoylglutathione => (R)-Lactate. (R)-S-Lactoylglutathione + H2O <=> Glutathione + (R)-Lactate (R01736, EC 3.1.2.6). Catalysed by hydroxyacylglutathione hydrolase: K3148_00940, gloB (K3148_13515).
(R)-S-Lactoylglutathione <=> Methylglyoxal. (R)-S-Lactoylglutathione <=> Glutathione + Methylglyoxal (R02530, EC 4.4.1.5). Catalysed by lactoylglutathione lyase: K3148_02180.

## Other genes on the map
K3148_13750: alpha-hydroxy-acid oxidizing protein [K29125; EC 1.1.5.15]

## Modules complete in this genome
Pyruvate oxidation, pyruvate => acetyl-CoA (M00307)
CAM (Crassulacean acid metabolism), light (M00169)
